EMBL GEMs Brachymonas chironomi DSM 19884, a genome-scale metabolic model of Brachymonas chironomi DSM 19884: subsystems with one or two reactions
The model file names no subsystems; reactions are grouped by the subsystem or pathway that their identifiers have in BiGG, VMH, KEGG or MetaCyc, so a group may be only a fragment of its pathway.

Benzoate degradation
1. 3-oxoadipyl-CoA thiolase, EC 2.3.1.174
   CoA + 3-Oxoadipyl-CoA -> Acetyl-CoA + Succinyl-CoA  (cytosol)
   Genes: WP_018714935.1 or WP_018715826.1

Urea cycle and metabolism of amino groups
1. 4-Aminobutyraldehyde:NAD+ oxidoreductase, EC 1.2.1.3
   4-Aminobutanal + H2O + NADP+ -> 4-Aminobutanoate + 2 H+ + NADPH  (cytosol)
   Genes: WP_018714561.1

Aminosugars metabolism
1. Phosphoacetylglucosamine mutase, EC 5.4.2.3
   N-Acetyl-D-glucosamine 6-phosphate <-> N-Acetyl-D-glucosamine 1-phosphate  (cytosol)

Nucleotides and nucleic acids
1. Deoxycytidine kinase, EC 2.7.1.145, 2.7.1.213, 2.7.1.74
   ATP + Deoxycytidine -> ADP + DCMP + H+  (cytosol)

Purine synthesis
1. Adenosine kinase
   Adenosine + GTP -> AMP + GDP + H+  (cytosol)
   Genes: WP_018714547.1
2. Adenosine kinase
   Adenosine + DGTP -> AMP + DGDP + H+  (cytosol)
   Genes: WP_018714547.1

Coenzymes and prosthetic groups
1. 4 amino 5 hydroxymethyl 2 methylpyrimidine synthetase
   5-amino-1-(5-phospho-D-ribosyl)imidazole + H2O -> 4-Amino-5-hydroxymethyl-2-methylpyrimidine + Glycolaldehyde + 0.5 O2 + Phosphate  (cytosol)
   Genes: WP_018715449.1

Purine metabolism (De novo)
1. Phosphoribosylaminoimidazole carboxylase  ATP dependent
   5-amino-1-(5-phospho-D-ribosyl)imidazole + ATP + CO2 + H2O -> 5-amino-1-(5-phospho-D-ribosyl)imidazole-4-carboxylate + ADP + 2 H+ + Phosphate  (cytosol)
   Genes: WP_018714832.1 and WP_018714833.1

TCA cycle
1. Pyruvate dehydrogenase (dihydrolipoamide dehydrogenase) reversible, EC 1.8.1.4
   NAD+ + Dihydrolipoamide -> H+ + NADH + Lipoamide  (cytosol)
   Genes: WP_018715497.1
2. Oxoglutarate dehydrogenase (lipoamide), EC 1.2.4.2
   2-Oxoglutarate + H+ + Lipoamide <-> CO2 + S Succinyldihydrolipoamide  (cytosol)
   Genes: WP_018715494.1

Ubiquinone Biosynthesis
1. S-adenosylmethione:2-demthylmenaquinone methyltransferase (menaquinone 8)
   2-Demethylmenaquinone 8 + S-Adenosyl-L-methionine + H+ -> S-Adenosyl-L-homocysteine + Menaquinol 8  (cytosol)
   Genes: WP_018714034.1

ATP-driven transport
1. L-arginine transport via ABC system, EC 3.6.3.21
   ATP [cytosol] + H2O [cytosol] + L-Arginine [extracellular space] -> ADP [cytosol] + L-Arginine [cytosol] + H+ [cytosol] + Phosphate [cytosol]
   Genes: WP_018714699.1 and WP_018715261.1 and WP_026320514.1

Aromatic Compound degradation
1. Benzoate CoA ligase, EC 6.2.1.25
   ATP + CoA + 4 H+ + Benzoate -> AMP + Diphosphate + Benzoyl-CoA  (cytosol)
2. Benzoylsuccinyl-CoA thiolase
   CoA + 4 H+ + O-Succinylbenzoyl-CoA <-> Succinyl-CoA + Benzoyl-CoA  (cytosol)

Glycine, serine and threonine metabolism
1. Betaine-aldehyde dehydrogenase, EC 1.2.1.8
   Betaine aldehyde + H2O + NAD+ -> Glycine betaine + 2 H+ + NADH  (cytosol)
2. SER AL, EC 4.3.1.19
   L-Serine -> H+ + Pyruvate + Ammonia  (cytosol)
   Genes: WP_018715260.1

Other Amino Acid Metabolism
1. Choline dehydrogenase, EC 1.1.1.1
   Choline + NAD+ -> Betaine aldehyde + H+ + NADH  (cytosol)
   Genes: WP_018714562.1

Transport, ABC system
1. Choline sulfate ABC transporter
   ATP [cytosol] + H2O [cytosol] + Choline sulfate [periplasm] -> ADP [cytosol] + H+ [cytosol] + Phosphate [cytosol] + Choline sulfate [cytosol]

Alternate Carbon and Nitrogen source, Amines and Polyamines Metabolism
1. CHOLINE-SULFATASE-RXN, EC 3.1.6.6
   H2O + Choline sulfate -> Choline + H+ + Sulfate  (cytosol)

Purine metabolism
1. Deoxyadenosine kinase, EC 2.7.1.76
   ATP + Deoxyadenosine -> ADP + DAMP + H+  (cytosol)
2. Deoxyguanosine kinase, EC 2.7.1.113, 2.7.1.145, 2.7.1.74
   ATP + Deoxyguanosine -> ADP + DGMP + H+  (cytosol)

Lysine biosynthesis
1. Dihydrodipicolinate reductase (NADH) reversible, EC 1.3.1.26
   2,3-Dihydrodipicolinate + H+ + NADH <-> NAD+ + 2,3,4,5-Tetrahydrodipicolinate  (cytosol)
   Genes: WP_018715881.1

Folate biosynthesis
1. Dihydroneopterin aldolase
   Dihydroneopterin -> Glycolaldehyde + 2 Amino 4 hydroxy 6 hydroxymethyl 7 8 dihydropteridine  (cytosol)
2. Dihydropteroate synthase
   4-Aminobenzoate + 2 Amino 4 hydroxy 6 hydroxymethyl 7 8 dihydropteridine -> Dihydropteroate + H2O  (cytosol)
   Genes: WP_018714122.1

Riboflavin metabolism
1. GTP cyclohydrolase II
   GTP + 3 H2O -> Formate + 2 H+ + Diphosphate + 2 5 Diamino 6 hydroxy 4 5 phosphoribosylamino pyrimidine  (cytosol)
   Genes: WP_018714335.1
2. Diaminohydroxyphosphoribosylaminopyrimidine deaminase
   H+ + H2O + 2 5 Diamino 6 hydroxy 4 5 phosphoribosylamino pyrimidine -> 5-Amino-6-(5'-phosphoribosylamino)uracil + Ammonium  (cytosol)
   Genes: WP_018715812.1

Pyrimidine catabolism
1. Dihydrouracil dehydrogenase (NADP), EC 1.3.1.2
   5,6-dihydrouracil + NADP+ <-> H+ + NADPH + Uracil  (cytosol)
   Genes: WP_018715686.1

Fatty Acid Metabolism
1. Fatty acid synthase  n C120, EC 2.3.1.85
   Decanoate (n-C10:0) + 3 H+ + Malonyl-CoA + 2 NADPH -> CO2 + CoA + Dodecanoate (n-C12:0) + H2O + 2 NADP+  (cytosol)
2. PLCD
   H2O + Phosphatidyl 1D myo inositol -> 1,2-Diacyl-sn-glycerol (dihexadecanoyl, n-C16:0) + H+ + 1D-myo-Inositol 1-phosphate  (cytosol)

Methane metabolism
1. Formate dehydrogenase, EC 1.2.1.2
   Formate + NAD+ -> CO2 + NADH  (cytosol)
   Genes: WP_018715003.1 and WP_018715004.1 and WP_018715005.1

Galactose metabolism
1. Beta-glucuronidase (tryptophanyl)
   H2O + Tryptophanyl-beta-D-glucuronide -> D-Glucuronate + H+ + L-Tryptophan  (cytosol)
2. Glucuronosyltransferase (tryptophanyl)
   L-Tryptophan + UDP-D-glucuronate <-> UDP + Tryptophanyl-beta-D-glucuronide  (cytosol)

Carbohydrates and related molecules
1. Glyoxalate carboligase, EC 4.1.1.47
   2 Glyoxylate + H+ -> CO2 + 2 Hydroxy 3 oxopropanoate  (cytosol)
2. 2 hydroxy 3 oxopropionate reductase  NAD, EC 1.1.1, 1.1.1.60
   (R)-Glycerate + NAD+ <-> H+ + NADH + 2 Hydroxy 3 oxopropanoate  (cytosol)
   Genes: WP_018714779.1

Glyoxylate and dicarboxylate metabolism
1. Glycolate oxidase, EC 1.1.3.15
   Glycolate + O2 -> Glyoxylate + Hydrogen peroxide  (cytosol)
   Genes: WP_026320377.1
2. Glyoxylate oxidase
   Glyoxylate + H2O + NAD+ -> 2 H+ + NADH + Oxalate  (cytosol)
   Genes: WP_018714561.1

Glycerolipid metabolism
1. D-Glyceraldehyde dehydrogenase, EC 1.2.1.3
   D-Glyceraldehyde + H2O + NAD+ -> (R)-Glycerate + 2 H+ + NADH  (cytosol)
   Genes: WP_018714561.1

Calvin cycle/Pentose phosphate pathway
1. Glyoxalase I; Ni-dependent, EC 4.4.1.5
   (R)-S-Lactoylglutathione <-> Reduced glutathione + Methylglyoxal  (cytosol)
   Genes: WP_026320569.1

Glutathione metabolism
1. Glutathione hydralase (periplasmic), EC 3.4.19, 3.4.19.13
   Reduced glutathione + H2O -> Cys-Gly + L-Glutamate  (cytosol)

Terpenoid backbone biosynthesis
1. Hydroxymethylglutaryl-CoA lyase, EC 4.1.3.4
   Hydroxymethylglutaryl CoA -> Acetoacetate + Acetyl-CoA  (cytosol)
   Genes: WP_018714414.1

Channel-type facilitator
1. Potassium transport out via proton antiport
   Potassium [cytosol] + H+ [extracellular space] -> H+ [cytosol] + Potassium [extracellular space]
   Genes: WP_018714587.1 or WP_018714589.1

Nucleotide Metabolism
1. 5-Methylcytosine aminohydrolase, EC 3.5.4.1
   H+ + H2O + 5-Methylcytosine <-> Ammonium + Thymine  (cytosol)
   Genes: WP_083927386.1

Polyprenyl Metabolism
1. 2C-methyl-D-erythritol 2,4 cyclodiphosphate dehydratase
   2-C-methyl-D-erythritol 2,4-cyclodiphosphate + H+ -> 1-hydroxy-2-methyl-2-(E)-butenyl 4-diphosphate + H2O  (cytosol)
   Genes: WP_026320678.1

1 2 Propanediol Catabolism
1. Methylmalonate-semialdehyde dehydrogenase (propanol), EC 1.2.1.87
   CoA + NAD+ + Propanal <-> H+ + NADH + Propanoyl-CoA  (cytosol)

Amino acids and related molecules
1. Methylmalonate semialdehyde dehydrogenase  acylating
   CoA + NAD+ + S Methylmalonate semialdehyde -> CO2 + NADH + Propanoyl-CoA  (cytosol)
2. O succinylhomoserine lyase  methanethiol, EC 4.2.99.9
   O-Succinyl-L-homoserine + Methanethiol -> H+ + L-Methionine + Succinate  (cytosol)

Propanoate metabolism
1. (S)-Methylmalonate semialdehyde:NAD+ oxidoreductase (CoA-propanoylating), EC 1.2.1.27
   CoA + NAD+ + (S)-Methylmalonate semialdehyde -> CO2 + NADH + Propanoyl-CoA  (cytosol)
   Genes: WP_018716101.1

Other
1. Ammomnium proton dissociation
   H+ + Ammonia <-> Ammonium  (cytosol)
   Genes: none (spontaneous)

Biomass and maintenance functions
1. Nucleoside-triphosphatase (ATP), EC 3.6.4.9
   ATP + H2O -> ADP + H+ + Phosphate  (cytosol)
   Genes: WP_018715671.1 or WP_018715914.1 or WP_051084361.1
2. ATP maintenance requirement, EC 3.6.1.15, 3.6.1.3, 3.6.1.5
   ATP + H2O -> ADP + H+ + Phosphate  (cytosol)
   Genes: none (spontaneous)

Central Metabolism
1. 3-oxoacid CoA-transferase (Succinyl-CoA: acetoacetate), EC 2.8.3.5
   Acetoacetate + Succinyl-CoA -> Acetoacetyl-CoA + Succinate  (cytosol)
   Genes: WP_018714406.1 or WP_018715401.1 or WP_026320654.1 or (WP_018715401.1 and WP_026320654.1)
2. Pyruvate,phosphate dikinase., EC 2.7.9.1
   ATP + Phosphate + Pyruvate -> AMP + H+ + Phosphoenolpyruvate + Diphosphate  (cytosol)
   Genes: WP_018714324.1

Amino Acid Metabolism
1. Ornithine transacetylase, EC 2.3.1.35
   N2-Acetyl-L-ornithine + L-Glutamate <-> N-Acetyl-L-glutamate + Ornithine  (cytosol)
   Genes: WP_018714989.1 or WP_018715804.1

Gluconeogenesis
1. Pyruvate dehydrogenase (lipoamide), EC 1.2.4.1
   H+ + Pyruvate + Lipoamide -> CO2 + S-Acetyldihydrolipoamide  (cytosol)
   Genes: WP_018715648.1
2. Pyruvate dehydrogenase (dihydrolipoamide) reversible, EC 2.3.1.12
   CoA + S-Acetyldihydrolipoamide <-> Acetyl-CoA + Dihydrolipoamide  (cytosol)
   Genes: WP_018715649.1

Respiration
1. Polyphosphate kinase
   ATP + Diphosphate -> ADP + Inorganic triphosphate  (cytosol)
   Genes: WP_018715980.1
2. Polyphosphate kinase
   ATP + Phosphate -> ADP + Diphosphate  (cytosol)
   Genes: WP_018715980.1

Vitamin B6 metabolism
1. Pyridoxine oxidase, EC 1.4.3.5
   O2 + Pyridoxine -> Hydrogen peroxide + Pyridoxal  (cytosol)
   Genes: WP_018714969.1 or WP_018715033.1

Pyridoxine Metabolism
1. Pyridoxal oxidase, EC 1.4.3.5
   2 Hydrogen peroxide + Pyridoxamine -> 2 H2O + Ammonium + 0.5 O2 + Pyridoxal  (cytosol)
   Genes: WP_018714969.1

Secondary transporters
1. D sorbitol transport in via proton symport
   H+ [extracellular space] + D-Sorbitol [extracellular space] -> H+ [cytosol] + D-Sorbitol [cytosol]

Alanine, aspartate and glutamate metabolism
1. Serine-pyruvate aminotransferase, EC 2.6.1.51
   Pyruvate + L-Serine <-> L-Alanine + Hydroxypyruvate  (cytosol)
   Genes: WP_018714774.1

Oxidoreduction of electron transfer metabolites
1. Succinyl-coA reductase (NADPH), EC 1.2.1.76
   H+ + NADPH + Succinyl-CoA <-> CoA + NADP+ + Succinic semialdehyde  (cytosol)
   Genes: WP_018715388.1

Phosphate and sulfur
1. Sulfite reductase  NADPH2, EC 1.8.1.2
   4 H+ + 3 NADPH + Sulfite -> 3 H2O + Hydrogen sulfide + 3 NADP+  (cytosol)

Cofactor and Prosthetic Group Metabolism
1. Hydrogen peroxide reductase (thioredoxin), EC 1.11.1.16
   Hydrogen peroxide + Reduced thioredoxin -> 2 H2O + Oxidized thioredoxin  (cytosol)
   Genes: WP_018714105.1 and WP_018714362.1

Tryptophan metabolism
1. Tryptophan transaminase, EC 2.6.1.27
   2-Oxoglutarate + L-Tryptophan <-> L-Glutamate + Indolepyruvate  (cytosol)
   Genes: WP_018714075.1 or WP_018714234.1